Inorganic Ion Transport and Metabolism in Paraliobacillus ryukyuensis Marseille P3391
Subsystem of EMBL GEMs Paraliobacillus ryukyuensis Marseille P3391, a genome-scale metabolic model of Paraliobacillus ryukyuensis Marseille P3391. It holds 19 reactions and 7 genes.
The model file names no subsystems; reactions are grouped by the subsystem or pathway that their identifiers have in BiGG, VMH, KEGG or MetaCyc, so a group may be only a fragment of its pathway.

reaction | equation | compartment | EC | gene rule | PMID
Calcium / sodium antiporter (1:1) | Calcium [cytosol] + Sodium [periplasm] <-> Sodium [cytosol] + Calcium [periplasm] | several | - | WP_079708984.1 | -
Chloride transport out via proton antiport (2:1) (periplasm) | H+ [cytosol] + 2 Chloride [periplasm] -> 2 Chloride [cytosol] + H+ [periplasm] | several | - | WP_079710237.1 | -
Iron (+2) transport in via permease (no H+) | Fe2+ [periplasm] -> Fe2+ [cytosol] | several | - | WP_079710485.1 | -
Mercury (Hg+2) ABC transporter (periplasm) | ATP [cytosol] + H2O [cytosol] + Hg2+ [cytosol] -> ADP [cytosol] + H+ [cytosol] + Phosphate [cytosol] + Hg2+ [periplasm] | several | - | WP_079708723.1 | -
Magnesium (Mg+2) ABC transporter (ubtake, periplasm) | ATP [cytosol] + H2O [cytosol] + Magnesium [periplasm] -> ADP [cytosol] + H+ [cytosol] + Magnesium [cytosol] + Phosphate [cytosol] | several | 3.6.3.2 | WP_079708209.1 or WP_079709040.1 | -
Manganese transport in via permease (no H+) | Mn2+ [periplasm] -> Mn2+ [cytosol] | several | - | WP_079710485.1 | -
Sodium transport out via proton antiport (cytoplasm to periplasm) | Sodium [cytosol] + H+ [periplasm] -> H+ [cytosol] + Sodium [periplasm] | several | - | WP_079710536.1 | -
Ammonia reversible transport (periplasm) | Ammonium [periplasm] <-> Ammonium [cytosol] | several | - | none (spontaneous) | -
Nickle (Ni+2) ABC transporter (periplasm) | ATP [cytosol] + H2O [cytosol] + Nickel [cytosol] -> ADP [cytosol] + H+ [cytosol] + Phosphate [cytosol] + Nickel [periplasm] | several | 3.6.3.24 | WP_079708723.1 | -
Nitrate transport in via nitrite antiport (periplasm) | Nitrite [cytosol] + Nitrate [periplasm] -> Nitrate [cytosol] + Nitrite [periplasm] | several | - | - | -
Sulfate transport in via proton symport (periplasm to cytoplasm) | H+ [periplasm] + Sulfate [periplasm] -> H+ [cytosol] + Sulfate [cytosol] | several | - | - | -
Cadmium (Cd+2) ABC transporter (periplasm) | ATP [cytosol] + Cadmium [cytosol] + H2O [cytosol] -> ADP [cytosol] + H+ [cytosol] + Phosphate [cytosol] + Cadmium [periplasm] | several | 3.6.3.46 | WP_079708723.1 | -
Cadmium (+2) transport in via permease (no H+) | Cadmium [periplasm] -> Cadmium [cytosol] | several | - | WP_079710485.1 | -
Cobalt (Co+2) ABC transporter (periplasm) | ATP [cytosol] + Co2+ [cytosol] + H2O [cytosol] -> ADP [cytosol] + H+ [cytosol] + Phosphate [cytosol] + Co2+ [periplasm] | several | - | WP_079708723.1 | -
Cobalt transport in via permease (no H+) | Co2+ [periplasm] -> Co2+ [cytosol] | several | - | WP_079710485.1 | -
Copper (Cu+2) ABC transporter (periplasm) | ATP [cytosol] + Cu2+ [cytosol] + H2O [cytosol] -> ADP [cytosol] + H+ [cytosol] + Phosphate [cytosol] + Cu2+ [periplasm] | several | 3.6.3.4 | WP_079708723.1 | -
Copper transport in via permease (no H+) | Cu2+ [periplasm] -> Cu2+ [cytosol] | several | - | WP_079710485.1 | -
Zinc (Zn+2) ABC transporter, efflux (periplasm) | ATP [cytosol] + H2O [cytosol] + Zinc [cytosol] -> ADP [cytosol] + H+ [cytosol] + Phosphate [cytosol] + Zinc [periplasm] | several | 3.6.3.5 | WP_079708723.1 | -
Zinc transport in via permease (no H+) | Zinc [periplasm] -> Zinc [cytosol] | several | - | WP_079710485.1 | -

Genes: WP_079708984.1, WP_079708723.1, WP_079710485.1, WP_079710237.1, WP_079708209.1, WP_079709040.1, WP_079710536.1